# Amino acid metabolism > glutamate group amino acid biosynthesis > glutamate-derived amino acids > gamma-aminobutyrate (GABA) > glutamate decarboxylase *(GAD)

Organism: Solanum tuberosum
Source: MapMan bin assignment (Mercator4 v7, UniTato)

Genes assigned to this bin (5):
- Soltu.DM.05G024430
- Soltu.DM.S000060
- Soltu.DM.01G000030
- Soltu.DM.11G001060
- Soltu.DM.03G019160

Identifier: 4.1.1.3.1
Parent bin: Amino acid metabolism > glutamate group amino acid biosynthesis > glutamate-derived amino acids > gamma-aminobutyrate (GABA)
